Valine, leucine and isoleucine biosynthesis - Veillonella rodentium
KEGG pathway vrm00290
Organism: Veillonella rodentium (Prokaryotes > Bacteria > other Bacillota > Veillonella)
Projected from a reference pathway through KEGG orthologs, so not all of it need apply to this organism.
Class: Metabolism > Amino acid metabolism

[Valine/isoleucine biosynthesis, pyruvate => valine / 2-oxobutanoate => isoleucine (module M00019, complete in this genome)]
Step 1: Pyruvate => (S)-2-Acetolactate. (S)-2-Acetolactate + CO2 <=> 2 Pyruvate (R00226, EC 2.2.1.6). Catalysed by acetolactate synthase I/II/III large subunit: ilvB_2 (44547418_01516), ilvB_1 (44547418_01396); acetolactate synthase I/III small subunit: ilvH_2 (44547418_01515), ilvH_1 (44547418_01395).
Step 2: (S)-2-Acetolactate <=> 3-Hydroxy-3-methyl-2-oxobutanoic acid (R05071, EC 1.1.1.86). Catalysed by ketol-acid reductoisomerase: ilvC (44547418_01513).
Step 3: 3-Hydroxy-3-methyl-2-oxobutanoic acid <=> (R)-2,3-Dihydroxy-3-methylbutanoate. (R)-2,3-Dihydroxy-3-methylbutanoate + NADP+ <=> 3-Hydroxy-3-methyl-2-oxobutanoic acid + NADPH + H+ (R04440, EC 1.1.1.86). Catalysed by ketol-acid reductoisomerase: ilvC.
  Alternative to steps 2-3: (S)-2-Acetolactate => (R)-2,3-Dihydroxy-3-methylbutanoate. (R)-2,3-Dihydroxy-3-methylbutanoate + NADP+ <=> (S)-2-Acetolactate + NADPH + H+ (R04439, EC 1.1.1.86). Catalysed by ketol-acid reductoisomerase: ilvC.
Step 4: (R)-2,3-Dihydroxy-3-methylbutanoate => 3-Methyl-2-oxobutanoic acid. (R)-2,3-Dihydroxy-3-methylbutanoate <=> 3-Methyl-2-oxobutanoic acid + H2O (R04441, EC 4.2.1.9). Catalysed by dihydroxy-acid dehydratase: ilvD (44547418_01518).
Step 5: 3-Methyl-2-oxobutanoic acid => L-Valine. L-Valine + 2-Oxoglutarate <=> 3-Methyl-2-oxobutanoic acid + L-Glutamate (R01214, EC 2.6.1.42). Catalysed by branched-chain amino acid aminotransferase: ilvE (44547418_00754).
Step 6: New starting compound: 2-Oxobutanoate => (S)-2-Aceto-2-hydroxybutanoate. Pyruvate + 2-Oxobutanoate <=> (S)-2-Aceto-2-hydroxybutanoate + CO2 (R08648, EC 2.2.1.6). Catalysed by acetolactate synthase I/II/III large subunit: ilvB_2, ilvB_1; acetolactate synthase I/III small subunit: ilvH_2, ilvH_1.
Step 7: (S)-2-Aceto-2-hydroxybutanoate <=> (R)-3-Hydroxy-3-methyl-2-oxopentanoate (R05069, EC 1.1.1.86). Catalysed by ketol-acid reductoisomerase: ilvC.
Step 8: (R)-3-Hydroxy-3-methyl-2-oxopentanoate <=> (R)-2,3-Dihydroxy-3-methylpentanoate. (R)-2,3-Dihydroxy-3-methylpentanoate + NADP+ <=> (R)-3-Hydroxy-3-methyl-2-oxopentanoate + NADPH + H+ (R05068, EC 1.1.1.86). Catalysed by ketol-acid reductoisomerase: ilvC.
Step 9: (R)-2,3-Dihydroxy-3-methylpentanoate => (S)-3-Methyl-2-oxopentanoic acid. (R)-2,3-Dihydroxy-3-methylpentanoate <=> (S)-3-Methyl-2-oxopentanoic acid + H2O (R05070, EC 4.2.1.9). Catalysed by dihydroxy-acid dehydratase: ilvD.
Step 10: (S)-3-Methyl-2-oxopentanoic acid => L-Isoleucine. L-Isoleucine + 2-Oxoglutarate <=> (S)-3-Methyl-2-oxopentanoic acid + L-Glutamate (R02199, EC 2.6.1.42). Catalysed by branched-chain amino acid aminotransferase: ilvE.

[Leucine biosynthesis, 2-oxoisovalerate => 2-oxoisocaproate (module M00432, complete in this genome)]
Step 1: 3-Methyl-2-oxobutanoic acid + Acetyl-CoA => alpha-Isopropylmalate. alpha-Isopropylmalate + CoA <=> Acetyl-CoA + 3-Methyl-2-oxobutanoic acid + H2O (R01213, EC 2.3.3.13). Catalysed by 2-isopropylmalate synthase: leuA (44547418_00113).
Step 2: alpha-Isopropylmalate <=> (2R,3S)-3-Isopropylmalate. alpha-Isopropylmalate <=> 2-Isopropylmaleate + H2O (R03968, EC 4.2.1.33). Catalysed by 3-isopropylmalate/(R)-2-methylmalate dehydratase large subunit: dmdA (44547418_00114); 3-isopropylmalate/(R)-2-methylmalate dehydratase small subunit: DmdB (44547418_00115). Then: (2R,3S)-3-Isopropylmalate <=> 2-Isopropylmaleate + H2O (R04001, EC 4.2.1.33). Catalysed by 3-isopropylmalate/(R)-2-methylmalate dehydratase large subunit: dmdA; 3-isopropylmalate/(R)-2-methylmalate dehydratase small subunit: DmdB.
Step 3: (2R,3S)-3-Isopropylmalate => 4-Methyl-2-oxopentanoate. (2R,3S)-3-Isopropylmalate + NAD+ <=> (2S)-2-Isopropyl-3-oxosuccinate + NADH + H+ (R04426, EC 1.1.1.85). Catalysed by 3-isopropylmalate dehydrogenase: leuB (44547418_00116). Then: 4-Methyl-2-oxopentanoate + CO2 <=> (2S)-2-Isopropyl-3-oxosuccinate (R01652). Non-enzymatic.

[Isoleucine biosynthesis, pyruvate => 2-oxobutanoate (module M00535, partly present)]
Step 1: Pyruvate => (R)-2-Methylmalate. Reaction R07399. No gene is listed for this step.
Step 2: (R)-2-Methylmalate => 2-Methylmaleate. (R)-2-Methylmalate <=> 2-Methylmaleate + H2O (R03896, EC 4.2.1.35). Catalysed by 3-isopropylmalate/(R)-2-methylmalate dehydratase large subunit: dmdA; 3-isopropylmalate/(R)-2-methylmalate dehydratase small subunit: DmdB.
Step 3: 2-Methylmaleate => D-erythro-3-Methylmalate. 2-Methylmaleate + H2O <=> D-erythro-3-Methylmalate (R03898, EC 4.2.1.35). Catalysed by 3-isopropylmalate/(R)-2-methylmalate dehydratase large subunit: dmdA; 3-isopropylmalate/(R)-2-methylmalate dehydratase small subunit: DmdB.
Step 4: D-erythro-3-Methylmalate => 2-Oxobutanoate. 2-Oxobutanoate + CO2 + NADH + H+ <=> D-erythro-3-Methylmalate + NAD+ (R00994, EC 1.1.1.85). Catalysed by 3-isopropylmalate dehydrogenase: leuB.

[Further reactions]
  L-Threonine => 2-Oxobutanoate. L-Threonine <=> 2-Oxobutanoate + Ammonia (R00996, EC 4.3.1.19). Catalysed by threonine dehydratase: tdcB (44547418_01517).
  L-Leucine <=> 4-Methyl-2-oxopentanoate. L-Leucine + 2-Oxoglutarate <=> 4-Methyl-2-oxopentanoate + L-Glutamate (R01090, EC 2.6.1.42). Catalysed by branched-chain amino acid aminotransferase: ilvE.

[Compounds on the reference map, across all species]
Pyruvate; Acetyl-CoA; 2-Oxobutanoate; L-Leucine; 3-Methyl-2-oxobutanoic acid; L-Valine; L-Threonine; 4-Methyl-2-oxopentanoate; L-Isoleucine; (S)-3-Methyl-2-oxopentanoic acid; 2-Methylmaleate; alpha-Isopropylmalate; (R)-2-Methylmalate; 2-Isopropylmaleate; 3-Hydroxy-3-methyl-2-oxobutanoic acid; (2S)-2-Isopropyl-3-oxosuccinate; (R)-2,3-Dihydroxy-3-methylbutanoate; (2R,3S)-3-Isopropylmalate; (S)-2-Aceto-2-hydroxybutanoate; (R)-2,3-Dihydroxy-3-methylpentanoate; (S)-2-Acetolactate; D-erythro-3-Methylmalate; (R)-3-Hydroxy-3-methyl-2-oxopentanoate

[Modules complete in this genome]
  Valine/isoleucine biosynthesis, pyruvate => valine / 2-oxobutanoate => isoleucine (M00019)
  Isoleucine biosynthesis, threonine => 2-oxobutanoate => isoleucine (M00570)
  Leucine biosynthesis, 2-oxoisovalerate => 2-oxoisocaproate (M00432)

[Related pathways]
  Glycine, serine and threonine metabolism; Valine, leucine and isoleucine degradation; Pyruvate metabolism
